# 30174.t000200 targets

Organism: Ricinus communis
Source: PlantRegMap
Method: promoter scan with the factor's binding motif, no further support

Genes with the motif in their promoter (199):
30116.t000024, 28448.t000008, 29154.t000011, 42681.t000001, 29904.t000115, 29814.t000039, 29830.t000054, 30062.t000003, 30068.t000086, 29929.t000236, 29991.t000029, 27837.t000003, 28016.t000004, 29863.t000031, 28959.t000001, 29826.t000021, 28644.t000048, 30170.t000733, 29932.t000005, 30131.t000107, 51309.t000002, 29840.t000004, 29168.t000024, 30147.t000594, 29852.t000002,
30076.t000080, 29872.t000010, 29676.t000007, 28098.t000001, 29843.t000013, 29937.t000001, 29693.t000006, 29801.t000174, 28320.t000066, 30066.t000028, 29790.t000039, 29907.t000033, 29657.t000020, 29854.t000021, 30099.t000092, 30190.t000202, 30098.t000005, 29883.t000001, 27904.t000007, 30174.t000307, 29661.t000003, 29634.t000091, 29848.t000088, 29900.t000025, 28641.t000005,
29977.t000011, 30131.t000288, 29607.t000004, 30128.t000365, 30147.t000334, 29841.t000085, 29794.t000005, 29738.t000051, 30179.t000003, 29758.t000017, 29900.t000061, 30128.t000486, 29912.t000031, 29646.t000015, 30167.t000040, 31177.t000001, 30147.t000173, 29912.t000072, 29957.t000043, 30128.t000254, 29838.t000030, 30147.t000351, 30147.t000423, 29599.t000006, 29958.t000003,
46608.t000001, 29716.t000009, 51309.t000003, 30072.t000002, 29624.t000003, 30148.t000005, 29751.t000012, 29794.t000083, 30226.t000042, 29682.t000001, 28154.t000001, 28320.t000068, 29846.t000005, 30055.t000087, 29942.t000021, 30180.t000036, 29900.t000038, 29822.t000066, 29848.t000249, 28830.t000009, 28959.t000002, 30063.t000001, 29983.t000104, 30185.t000016, 29813.t000063,
29827.t000140, 30206.t000023, 30174.t000281, 30186.t000015, 30074.t000055, 29878.t000004, 30170.t000655, 27985.t000039, 30133.t000002, 29742.t000081, 30074.t000088, 29482.t000009, 29587.t000004, 30147.t000240, 28976.t000011, 30128.t000346, 29830.t000041, 30116.t000007, 29615.t000015, 29785.t000046, 53996.t000001, 30076.t000136, 30174.t000454, 28324.t000010, 29629.t000069,
30143.t000030, 29586.t000023, 29648.t000033, 29601.t000005, 30225.t000016, 29686.t000034, 30170.t000611, 27394.t000007, 29983.t000042, 30128.t000347, 30169.t000389, 30073.t000084, 30072.t000013, 29827.t000053, 30078.t000032, 29725.t000004, 43588.t000002, 30147.t000729, 36075.t000001, 30063.t000036, 29811.t000013, 30076.t000067, 30005.t000007, 30089.t000020, 30114.t000016,
30024.t000013, 30170.t000150, 29933.t000045, 28288.t000001, 27647.t000003, 29648.t000028, 29743.t000009, 30180.t000017, 30170.t000265, 28610.t000001, 30128.t000107, 29629.t000053, 30128.t000255, 27889.t000004, 30055.t000083, 28694.t000033, 29974.t000009, 29684.t000015, 29869.t000014, 30147.t000247, 29797.t000003, 30131.t000302, 30170.t000413, 29633.t000047, 29983.t000145,
29729.t000095, 29586.t000032, 29780.t000068, 29729.t000098, 29999.t000006, 29588.t000018, 29578.t000004, 29908.t000026, 29790.t000011, 29841.t000156, 30000.t000010, 28629.t000028, 30138.t000125, 29648.t000003, 30174.t000291, 29762.t000018, 29835.t000006, 29683.t000006, 29822.t000159, 29586.t000020, 29917.t000071, 30014.t000001, 28180.t000007, 29693.t000076
